Organism: Agarivorans gilvus WH0801, genome GCF_001420915.1 (Gammaproteobacteria); 7 of 12 orthologous groups of one pathway present.

- ribA, GTP cyclohydrolase II (COG0807; EC 3.5.4.25): AR383_RS06595 (WP_055732416.1, 370 aa), AR383_RS19045 (WP_198150264.1, 205 aa)
- RibD1, Diaminohydroxyphosphoribosylaminopyrimidine deaminase (COG0117; EC 3.5.4.26): AR383_RS06605 (WP_229711119.1, 371 aa)
- RibD2, 5-amino-6-(5-phosphoribosylamino)uracil reductase (COG1985; EC 1.1.1.193): AR383_RS06605 (WP_229711119.1, 371 aa)
- RibB, 3,4-dihydroxy-2-butanone 4-phosphate synthase (COG0108; EC 4.1.99.12): AR383_RS06595 (WP_055732416.1, 370 aa), AR383_RS18280 (WP_055734433.1, 217 aa)
- RibE, 6,7-dimethyl-8-ribityllumazine synthase (COG0054; EC 2.5.1.78): AR383_RS06590 (WP_055732415.1, 156 aa)
- RibC, Riboflavin synthase (COG0307; EC 2.5.1.9): AR383_RS02110 (WP_055731640.1, 206 aa), AR383_RS06600 (WP_055732417.1, 217 aa)
- RibF1, FAD synthase (COG0196; EC 2.7.7.2): AR383_RS18195 (WP_055734416.1, 312 aa)
Not found in this genome: gch3 (COG2429), ArfB (COG1402), RibCA (COG1731), RifK (COG1339), RibL (COG0615)

Pathway or system: Riboflavin/FAD biosynthesis.
